# DNA damage response > mismatch repair (MMR) > MSH2-x mismatch repair heterodimer components

Organism: Brassica rapa
Source: MapMan bin assignment (PLAZA 5.0)

DNA damage response > mismatch repair (MMR) > MSH2-x mismatch repair heterodimer components > component MSH2 (1):
- BraA03t13227Z

DNA damage response > mismatch repair (MMR) > MSH2-x mismatch repair heterodimer components > component MSH3 (1):
- BraA03t14678Z

DNA damage response > mismatch repair (MMR) > MSH2-x mismatch repair heterodimer components > component MSH6 (1):
BraA03t12306Z

DNA damage response > mismatch repair (MMR) > MSH2-x mismatch repair heterodimer components > component MSH7 (1):
BraA01t03215Z

Identifier: 14.7.1
Parent bin: DNA damage response > mismatch repair (MMR)
Child terms with annotated genes: DNA damage response > mismatch repair (MMR) > MSH2-x mismatch repair heterodimer components > component MSH2 (1); DNA damage response > mismatch repair (MMR) > MSH2-x mismatch repair heterodimer components > component MSH3 (1); DNA damage response > mismatch repair (MMR) > MSH2-x mismatch repair heterodimer components > component MSH6 (1); DNA damage response > mismatch repair (MMR) > MSH2-x mismatch repair heterodimer components > component MSH7 (1)
